Isopentenyl diphosphate biosynthesis via DXP pathway in Ruegeria profundi

Class: Isoprenoid biosynthesis. Proteins placed by automatic annotation (unreviewed entries).

Sub-pathway: isopentenyl diphosphate from 1-deoxy-D-xylulose 5-phosphate
Step 1 of 6: 1-deoxy-D-xylulose-5-phosphate reductoisomerase (EC 1.1.1.267). Genes: dxr (AVO44_00375, A0A0X3U1B0)
  2-C-methyl-D-erythritol 4-phosphate + NADP(+) = 1-deoxy-D-xylulose 5-phosphate + NADPH + H(+) [RHEA:13717]
Step 3 of 6: 4-(cytidine 5'-diphospho)-2-C-methyl-D-erythritol kinase (EC 2.7.1.148). Genes: ispE (AVO44_14090, A0A0X3TTB5)
  4-CDP-2-C-methyl-D-erythritol + ATP = 4-CDP-2-C-methyl-D-erythritol 2-phosphate + ADP + H(+) [RHEA:18437]
Step 4 of 6: 2-C-methyl-D-erythritol 2,4-cyclodiphosphate synthase (EC 4.6.1.12); 2-C-methyl-D-erythritol 4-phosphate cytidylyltransferase (EC 2.7.7.60). Genes: ispDF (AVO44_01525, A0A0X3U1N2)
  4-CDP-2-C-methyl-D-erythritol 2-phosphate = 2-C-methyl-D-erythritol 2,4-cyclic diphosphate + CMP [RHEA:23864]
  2-C-methyl-D-erythritol 4-phosphate + CTP + H(+) = 4-CDP-2-C-methyl-D-erythritol + diphosphate [RHEA:13429]
Step 5 of 6: (E)-4-hydroxy-3-methylbut-2-enyl-diphosphate synthase (flavodoxin) (EC 1.17.7.3). Genes: ispG (AVO44_02175, A0A0X3U4I0)
  (2E)-4-hydroxy-3-methylbut-2-enyl diphosphate + oxidized [flavodoxin] + H2O + 2 H(+) = 2-C-methyl-D-erythritol 2,4-cyclic diphosphate + reduced [flavodoxin] [RHEA:43604]
Step 6 of 6: 4-hydroxy-3-methylbut-2-enyl diphosphate reductase (EC 1.17.7.4). Genes: ispH (AVO44_16290, A0A0X3TNZ6)
  dimethylallyl diphosphate + 2 oxidized [2Fe-2S]-[ferredoxin] + H2O = (2E)-4-hydroxy-3-methylbut-2-enyl diphosphate + 2 reduced [2Fe-2S]-[ferredoxin] + 2 H(+) [RHEA:24825]
  isopentenyl diphosphate + 2 oxidized [2Fe-2S]-[ferredoxin] + H2O = (2E)-4-hydroxy-3-methylbut-2-enyl diphosphate + 2 reduced [2Fe-2S]-[ferredoxin] + 2 H(+) [RHEA:24488]
